Organism: Camelina sativa
Source: PlantRegMap
Method: promoter motif matches that lie in conserved elements or pass the FunTFBS conservation filter

Targets with a functional binding site (FunTFBS) (29):
Csa01g001780, Csa03g004510, Csa04g029710, Csa04g065700, Csa05g012160, Csa06g023250, Csa06g023260, Csa06g039500, Csa07g030720, Csa08g004830, Csa09g044100, Csa09g095670, Csa10g030310, Csa10g030750, Csa11g065390, Csa11g071510, Csa12g033520, Csa13g006130, Csa14g005150, Csa14g027730, Csa14g056020, Csa16g038120, Csa16g041700, Csa16g057140, Csa17g011650,
Csa18g003450, Csa19g058070, Csa20g001930, Csa20g080730

Regulon: Csa14g051530 targets
